Photosynthesis > photophosphorylation > photosystem I > PS-I complex > component PsaH
Chlamydomonas reinhardtii, MapMan bin assignment (PLAZA 5.0)

Identifier: 1.1.4.2.8
Parent bin: Photosynthesis > photophosphorylation > photosystem I > PS-I complex

Genes assigned to this bin (1):
- CHLRE_07g330250v5 (uncharacterized protein)
